A KEGG organism pathway
Organism: Mycetocola zhujimingii (Prokaryotes > Bacteria > Actinomycetota > Mycetocola)
Genes are placed on KEGG's reference pathway by orthology. The organism may not use every step.

## Interactions and regulation (reference wiring, genes placed by orthology)
- Key: -> activation, -| inhibition, => induced expression, =| repressed expression, --- binding, -+- dissociation, ..> indirect effect, -/- lost interaction, ... state change.
- C3E77_00470 [penP] -| beta-Lactam antibiotics
- beta-Lactam antibiotics -| C3E77_06445 [ftsI]
- beta-Lactam antibiotics -> C3E77_09855 [oppA] group (C3E77_09855 [oppA], C3E77_14525 [oppA], C3E77_09850 [oppB], C3E77_14535 [oppB], C3E77_09845 [oppC], C3E77_14540 [oppC], C3E77_09840 [oppF]) (indirect effect)
- beta-Lactam antibiotics -> C3E77_08345 [blaR1]
- C3E77_08345 [blaR1] -| C3E77_08340 [blaI]
- C3E77_08340 [blaI] =| C3E77_00470 [penP]
- C3E77_09855 [oppA] group -> C3E77_08375 [nagZ] (indirect effect)
- C3E77_08375 [nagZ] -| C3E77_08340 [blaI] (indirect effect)

## Genes
- C3E77_08375: glycosyl hydrolase family 3 [K01207; EC 3.2.1.52]
- C3E77_09855: ABC transporter substrate-binding protein [K15580]
- C3E77_14525: 4-phytase [K15580]
- C3E77_09850: ABC transporter permease [K15581]
- C3E77_14535: ABC transporter permease [K15581]
- C3E77_09845: peptide ABC transporter permease [K15582]
- C3E77_14540: peptide ABC transporter permease [K15582]
- C3E77_09840: ABC transporter ATP-binding protein [K10823]
- C3E77_08345: peptidase M48 [K02172]
- C3E77_08340: transcriptional regulator [K02171]
- C3E77_00470: serine hydrolase [K17836; EC 3.5.2.6]
- C3E77_14345: class
- C3E77_06445: penicillin-binding protein 2 [K03587; EC 3.4.16.4]

This pathway is beta-Lactam resistance - Mycetocola zhujimingii.
KEGG pathway myl01501
Class: Human Diseases > Drug resistance: antimicrobial

The beta-lactam antibiotics are the most widely used group of antibiotics, which exert their effect by interfering with the structural crosslinking of peptidoglycans in bacterial cell walls. Over the past decades, a rapid increase in the number of beta-lactam-resistant clinical isolates is observed. Bacterial resistance to beta-lactam antibiotics can be achieved by any of the following strategies: producing inactivating enzymes called beta-lactamases, altering the beta-lactam targets of penicillin-binding proteins (PBPs), reducing transport of beta-lactams into the periplasmic space via changes in porins, and using the mechanisms for exclusion of beta-lactams by way of efflux pumps. Resistance may result from intrinsic properties of organisms, through gene mutations, and through plasmid- and transposon-specified genes.

## Modules complete in this genome
- beta-Lactam resistance, Bla system (M00627)
